(R)-pantothenate biosynthesis in Mesorhizobium prunaredense

Class: Cofactor biosynthesis. Proteins placed by automatic annotation (unreviewed entries).

Sub-pathway: (R)-pantoate from 3-methyl-2-oxobutanoate
Step 1 of 2: 3-methyl-2-oxobutanoate hydroxymethyltransferase (EC 2.1.2.11). Genes: panB (BQ8794_180149, A0A1R3V8W0), panB (BQ8794_270037, A0A1R3VCV7)
  (6R)-5,10-methylene-5,6,7,8-tetrahydrofolate + 3-methyl-2-oxobutanoate + H2O = 2-dehydropantoate + (6S)-5,6,7,8-tetrahydrofolate [RHEA:11824]
Step 2 of 2: 2-dehydropantoate 2-reductase (EC 1.1.1.169). Genes: BQ8794_50453 (A0A1R3VHL7)
  (R)-pantoate + NADP(+) = 2-dehydropantoate + NADPH + H(+) [RHEA:16233]

Sub-pathway: beta-alanine from L-aspartate
Step 1 of 1: aspartate 1-decarboxylase (EC 4.1.1.11). Genes: panD (BQ8794_600002, A0A1R3VKT6)
  L-aspartate + H(+) = beta-alanine + CO2 [RHEA:19497]

Sub-pathway: (R)-pantothenate from (R)-pantoate and beta-alanine
Step 1 of 1: pantoate--beta-alanine ligase (AMP-forming) (EC 6.3.2.1). Genes: panC (BQ8794_180150, A0A1R3V7N3), panC (BQ8794_270036, A0A1R3V8H2)
  (R)-pantoate + beta-alanine + ATP = (R)-pantothenate + AMP + diphosphate + H(+) [RHEA:10912]
